Coenzyme A biosynthesis in Leptospira neocaledonica

Class: Cofactor biosynthesis. Proteins placed by automatic annotation (unreviewed entries).

Sub-pathway: CoA from (R)-pantothenate
Step 1 of 5: pantothenate kinase (EC 2.7.1.33). Genes: coaX (CH365_08115, A0A2M9ZZN8)
  (R)-pantothenate + ATP = (R)-4'-phosphopantothenate + ADP + H(+) [RHEA:16373]
Step 4 of 5: pantetheine-phosphate adenylyltransferase (EC 2.7.7.3). Genes: coaD (CH365_02900, A0A2N0A1S5)
  (R)-4'-phosphopantetheine + ATP + H(+) = 3'-dephospho-CoA + diphosphate [RHEA:19801]
Step 5 of 5: dephospho-CoA kinase (EC 2.7.1.24). Genes: coaE (CH365_07140, A0A2M9ZZ57)
  3'-dephospho-CoA + ATP = ADP + CoA + H(+) [RHEA:18245]
